# Secondary metabolism > terpenoids > terpene biosynthesis

Organism: Amborella trichopoda
Source: MapMan bin assignment (PLAZA 5.0)

Secondary metabolism > terpenoids > terpene biosynthesis > isopentenyl phosphate kinase (1):
- ATR0730G101

Secondary metabolism > terpenoids > terpene biosynthesis > mono-/sesquiterpene-/diterpene synthase (17):
ATR0804G039, ATR0065G003, ATR0693G090, ATR0763G229, ATR0743G079, ATR0225G043, ATR0225G038, ATR0743G034, ATR0804G017, ATR0584G266, ATR0763G008, ATR0804G021, ATR0804G022, ATR0763G205, ATR0767G085, ATR0681G003, ATR0681G307

Secondary metabolism > terpenoids > terpene biosynthesis > triterpenoid synthase (1):
ATR0626G349

Identifier: 9.1.4
Parent bin: Secondary metabolism > terpenoids
Child terms with annotated genes: Secondary metabolism > terpenoids > terpene biosynthesis > isopentenyl phosphate kinase (1); Secondary metabolism > terpenoids > terpene biosynthesis > mono-/sesquiterpene-/diterpene synthase (17); Secondary metabolism > terpenoids > terpene biosynthesis > triterpenoid synthase (1)
